External stimuli response > carbon dioxide > sensing and signalling > bicarbonate signal transducer (RHC1)
Malus domestica, MapMan bin assignment (PLAZA 5.0)

Identifier: 26.2.1.1
Parent bin: External stimuli response > carbon dioxide > sensing and signalling

Genes assigned to this bin (1):
- MD17G1137500
